Membrane Lipid Metabolism in Commensalibacter intestini A911
Subsystem of EMBL GEMs Commensalibacter intestini A911, a genome-scale metabolic model of Commensalibacter intestini A911. It holds 47 reactions and 13 genes.
The model file names no subsystems; reactions are grouped by the subsystem or pathway that their identifiers have in BiGG, VMH, KEGG or MetaCyc, so a group may be only a fragment of its pathway.

1. Acyl-CoA dehydrogenase (octanoyl-CoA) (ACOAD3f), EC 1.3.99.3
   Flavin adenine dinucleotide oxidized + Octanoyl-CoA (n-C8:0CoA) <=> Flavin adenine dinucleotide reduced + Trans-Oct-2-enoyl-CoA  (cytosol)

2. 3-hydroxyacyl-CoA dehydratase (3-hydroxyoctanoyl-CoA) (ECOAH3), EC 4.2.1.74
   (S)-3-Hydroxyoctanoyl-CoA <=> H2O + Trans-Oct-2-enoyl-CoA  (cytosol)
   Genes: WP_008854270.1

3. Acyl-CoA dehydrogenase (dodecanoyl-CoA) (ACOAD5f), EC 1.3.99.3
   Dodecanoyl-CoA (n-C12:0CoA) + Flavin adenine dinucleotide oxidized => Trans-Dodec-2-enoyl-CoA + Flavin adenine dinucleotide reduced  (cytosol)

4. 3-hydroxyacyl-CoA dehydratase (3-hydroxydodecanoyl-CoA) (ECOAH5), EC 4.2.1.74
   (S)-3-Hydroxydodecanoyl-CoA <=> Trans-Dodec-2-enoyl-CoA + H2O  (cytosol)
   Genes: WP_008854270.1

5. 3-cis-2-trans-enoyl-CoA isomerase (CTECOAI6), EC 5.3.3.8
   Tetradecenoyl-CoA (n-C14:1CoA) <=> Trans-Tetradec-2-enoyl-CoA  (cytosol)
   Genes: WP_008854270.1

6. 3-hydroxyacyl-CoA dehydratase (3-hydroxytetradecanoyl-CoA) (ECOAH6), EC 4.2.1.74
   (S)-3-Hydroxytetradecanoyl-CoA <=> H2O + Trans-Tetradec-2-enoyl-CoA  (cytosol)
   Genes: WP_008854270.1

7. 3-cis-2-trans-enoyl-CoA isomerase (CTECOAI7), EC 5.3.3.8
   Hexadecenoyl-CoA (n-C16:1CoA) <=> Trans-Hexadec-2-enoyl-CoA  (cytosol)
   Genes: WP_008854270.1

8. 3-hydroxyacyl-CoA dehydratase (3-hydroxyhexadecanoyl-CoA) (ECOAH7), EC 4.2.1.74
   (S)-3-Hydroxyhexadecanoyl-CoA <=> H2O + Trans-Hexadec-2-enoyl-CoA  (cytosol)
   Genes: WP_008854270.1

9. 3-cis-2-trans-enoyl-CoA isomerase (CTECOAI8), EC 5.3.3.8
   Octadecenoyl-CoA (n-C18:1CoA) <=> Trans-Octadec-2-enoyl-CoA  (cytosol)
   Genes: WP_008854270.1

10. 3-hydroxyacyl-CoA dehydratase (3-hydroxyoctadecanoyl-CoA) (ECOAH8), EC 4.2.1.134
   (S)-3-Hydroxyoctadecanoyl-CoA <=> H2O + Trans-Octadec-2-enoyl-CoA  (cytosol)
   Genes: WP_008854270.1

11. Acetyl-CoA C-acetyltransferase (ACACT1r), EC 2.3.1.9
   2 Acetyl-CoA <=> Acetoacetyl-CoA + Coenzyme A  (cytosol)
   Genes: WP_008854271.1

12. 3-hydroxyacyl-CoA dehydrogenase (acetoacetyl-CoA) (HACD1), EC 1.1.1.35
   Acetoacetyl-CoA + H+ + Nicotinamide adenine dinucleotide - reduced <=> (S)-3-Hydroxybutanoyl-CoA + Nicotinamide adenine dinucleotide  (cytosol)
   Genes: WP_008853267.1 or WP_008854270.1

13. 3-hydroxyacyl-CoA dehydratase (3-hydroxybutanoyl-CoA) (ECOAH1), EC 4.2.1.55
   (S)-3-Hydroxybutanoyl-CoA <=> Crotonoyl-CoA + H2O  (cytosol)
   Genes: WP_008854270.1

14. 3-hydroxyacyl-CoA dehydrogenase (acetoacetyl-CoA) (HACD1i), EC 1.1.1.35
   (S)-3-Hydroxybutanoyl-CoA + Nicotinamide adenine dinucleotide => Acetoacetyl-CoA + H+ + Nicotinamide adenine dinucleotide - reduced  (cytosol)
   Genes: WP_008854270.1

15. 3-ketoacyl-CoA thiolase (KAT1), EC 2.3.1.9
   Acetoacetyl-CoA + Coenzyme A => 2 Acetyl-CoA  (cytosol)
   Genes: WP_008854271.1

16. Acetyl-CoA C-acyltransferase (butanoyl-CoA) (r) (ACACT2r), EC 2.3.1.9
   Acetyl-CoA + Butanoyl-CoA <=> 3-Oxohexanoyl-CoA + Coenzyme A  (cytosol)
   Genes: WP_008854271.1

17. 3-hydroxyacyl-CoA dehydrogenase (3-oxohexanoyl-CoA) (HACD2), EC 1.1.1.35
   3-Oxohexanoyl-CoA + H+ + Nicotinamide adenine dinucleotide - reduced <=> (S)-3-Hydroxyhexanoyl-CoA + Nicotinamide adenine dinucleotide  (cytosol)
   Genes: WP_008853267.1 or WP_008854270.1

18. 3-hydroxyacyl-CoA dehydratase (3-hydroxyhexanoyl-CoA) (ECOAH2), EC 4.2.1.74
   (S)-3-Hydroxyhexanoyl-CoA <=> H2O + Trans-Hex-2-enoyl-CoA  (cytosol)
   Genes: WP_008854270.1

19. 3-hydroxyacyl-CoA dehydrogenase (3-oxohexanoyl-CoA) (HACD2i), EC 1.1.1.35
   (S)-3-Hydroxyhexanoyl-CoA + Nicotinamide adenine dinucleotide => 3-Oxohexanoyl-CoA + H+ + Nicotinamide adenine dinucleotide - reduced  (cytosol)
   Genes: WP_008854270.1

20. Acetyl-CoA C-acyltransferase (hexanoyl-CoA) (r) (ACACT3r), EC 2.3.1.9
   Acetyl-CoA + Hexanoyl-CoA (n-C6:0CoA) <=> 3-Oxooctanoyl-CoA + Coenzyme A  (cytosol)
   Genes: WP_008854271.1

21. 3-hydroxyacyl-CoA dehydrogenase (3-oxooctanoyl-CoA) (HACD3), EC 1.1.1.35
   3-Oxooctanoyl-CoA + H+ + Nicotinamide adenine dinucleotide - reduced <=> (S)-3-Hydroxyoctanoyl-CoA + Nicotinamide adenine dinucleotide  (cytosol)
   Genes: WP_008853267.1 or WP_008854270.1

22. 3-hydroxyacyl-CoA dehydrogenase (3-oxooctanoyl-CoA) (HACD3i), EC 1.1.1.35
   (S)-3-Hydroxyoctanoyl-CoA + Nicotinamide adenine dinucleotide => 3-Oxooctanoyl-CoA + H+ + Nicotinamide adenine dinucleotide - reduced  (cytosol)
   Genes: WP_008854270.1

23. Acetyl-CoA C-acyltransferase (octanoyl-CoA) (r) (ACACT4r), EC 2.3.1.9
   Acetyl-CoA + Octanoyl-CoA (n-C8:0CoA) <=> 3-Oxodecanoyl-CoA + Coenzyme A  (cytosol)
   Genes: WP_008854271.1

24. 3-hydroxyacyl-CoA dehydrogenase (3-oxodecanoyl-CoA) (HACD4), EC 1.1.1.35
   3-Oxodecanoyl-CoA + H+ + Nicotinamide adenine dinucleotide - reduced <=> (S)-3-Hydroxydecanoyl-CoA + Nicotinamide adenine dinucleotide  (cytosol)
   Genes: WP_008853267.1 or WP_008854270.1

25. 3-hydroxyacyl-CoA dehydratase (3-hydroxydecanoyl-CoA) (ECOAH4), EC 4.2.1.74
   (S)-3-Hydroxydecanoyl-CoA <=> Trans-Dec-2-enoyl-CoA + H2O  (cytosol)
   Genes: WP_008854270.1

26. 3-hydroxyacyl-CoA dehydrogenase (3-oxodecanoyl-CoA) (HACD4i), EC 1.1.1.35
   (S)-3-Hydroxydecanoyl-CoA + Nicotinamide adenine dinucleotide => 3-Oxodecanoyl-CoA + H+ + Nicotinamide adenine dinucleotide - reduced  (cytosol)
   Genes: WP_008854270.1

27. Acetyl-CoA C-acyltransferase (dodecanoyl-CoA) (r) (ACACT6r), EC 2.3.1.9
   Acetyl-CoA + Dodecanoyl-CoA (n-C12:0CoA) <=> 3-Oxotetradecanoyl-CoA + Coenzyme A  (cytosol)
   Genes: WP_008854271.1

28. 3-hydroxyacyl-CoA dehydrogenase (3-oxotetradecanoyl-CoA) (HACD6), EC 1.1.1.35
   3-Oxotetradecanoyl-CoA + H+ + Nicotinamide adenine dinucleotide - reduced <=> (S)-3-Hydroxytetradecanoyl-CoA + Nicotinamide adenine dinucleotide  (cytosol)
   Genes: WP_008853267.1 or WP_008854270.1

29. 3-hydroxyacyl-CoA dehydrogenase (3-oxotetradecanoyl-CoA) (HACD6i), EC 1.1.1.35
   (S)-3-Hydroxytetradecanoyl-CoA + Nicotinamide adenine dinucleotide => 3-Oxotetradecanoyl-CoA + H+ + Nicotinamide adenine dinucleotide - reduced  (cytosol)
   Genes: WP_008854270.1

30. Acetyl-CoA C-acyltransferase (tetradecanoyl-CoA) (r) (ACACT7r), EC 2.3.1.9
   Acetyl-CoA + Tetradecanoyl-CoA (n-C14:0CoA) <=> 3-Oxohexadecanoyl-CoA + Coenzyme A  (cytosol)
   Genes: WP_008854271.1

31. 3-hydroxyacyl-CoA dehydrogenase (3-oxohexadecanoyl-CoA) (HACD7), EC 1.1.1.35
   3-Oxohexadecanoyl-CoA + H+ + Nicotinamide adenine dinucleotide - reduced <=> (S)-3-Hydroxyhexadecanoyl-CoA + Nicotinamide adenine dinucleotide  (cytosol)
   Genes: WP_008853267.1 or WP_008854270.1

32. 3-hydroxyacyl-CoA dehydrogenase (3-oxohexadecanoyl-CoA) (HACD7i), EC 1.1.1.35
   (S)-3-Hydroxyhexadecanoyl-CoA + Nicotinamide adenine dinucleotide => 3-Oxohexadecanoyl-CoA + H+ + Nicotinamide adenine dinucleotide - reduced  (cytosol)
   Genes: WP_008854270.1

33. Acetyl-CoA acyltransferase (hexadecanoyl-CoA), (r) (ACACT8r)
   3-Oxooctadecanoyl-CoA + Coenzyme A <=> Acetyl-CoA + Palmitoyl-CoA (n-C16:0CoA)  (cytosol)
   Genes: WP_008854271.1

34. Acetyl-CoA carboxylase (ACCOAC), EC 6.4.1.2
   Acetyl-CoA + ATP + Bicarbonate => ADP + H+ + Malonyl-CoA + Phosphate  (cytosol)
   Genes: WP_008853276.1 and WP_008854503.1 and WP_008854504.1 and WP_008854585.1

35. Malonyl-CoA-ACP transacylase (MCOATA), EC 2.3.1.86
   Acyl carrier protein + Malonyl-CoA <=> Coenzyme A + Malonyl-[acyl-carrier protein]  (cytosol)
   Genes: WP_008854807.1

36. Beta-ketoacyl-ACP synthase (KAS14), EC 2.3.1.86
   Acetyl-ACP + H+ + Malonyl-[acyl-carrier protein] => Acyl carrier protein + Acetoacetyl-ACP + CO2  (cytosol)
   Genes: WP_008853626.1 or WP_040364249.1

37. Acetyl-CoA ACP transacylase (ACOATA), EC 2.3.1.86
   Acyl carrier protein + Acetyl-CoA <=> Acetyl-ACP + Coenzyme A  (cytosol)
   Genes: WP_008853626.1 or WP_040364249.1 or (WP_008853626.1 and WP_008854809.1)

38. Beta-ketoacyl-ACP synthase (2) (KAS15), EC 2.3.1.180
   Acetyl-CoA + H+ + Malonyl-[acyl-carrier protein] => Acetoacetyl-ACP + CO2 + Coenzyme A  (cytosol)
   Genes: WP_008853626.1 or WP_040364249.1

39. 3-hydroxy-myristoyl-ACP synthesis (KAS16)
   Dodecanoyl-ACP (n-C12:0ACP) + 2 H+ + Malonyl-[acyl-carrier protein] + Nicotinamide adenine dinucleotide phosphate - reduced => (R)-3-Hydroxytetradecanoyl-[acyl-carrier protein] + Acyl carrier protein + CO2 + Nicotinamide adenine dinucleotide phosphate  (cytosol)
   Genes: WP_008854808.1 and WP_040364249.1

40. Malonyl-ACP decarboxylase (MACPD), EC 4.1.1.87
   H+ + Malonyl-[acyl-carrier protein] => Acetyl-ACP + CO2  (cytosol)
   Genes: WP_008853626.1 or WP_040364249.1

41. Acetyl-CoA C-acyltransferase (decanoyl-CoA) (r) (ACACT5r), EC 2.3.1.9
   3-Oxododecanoyl-CoA + Coenzyme A => Acetyl-CoA + Decanoyl-CoA (n-C10:0CoA)  (cytosol)
   Genes: WP_008854271.1

42. CDP-Diacylglycerol pyrophostatase (Ecoli) (CDAPPA_EC)
   H2O + 0.02 CDPdiacylglycerol (E coli) => CMP + 2 H+ + 0.02 Phosphatidate (E.coli)  (cytosol)

43. CDP-Diacylglycerol synthetase (Ecoli) (DASYN_EC)
   CTP + H+ + 0.02 Phosphatidate (E.coli) <=> Diphosphate + 0.02 CDPdiacylglycerol (E coli)  (cytosol)
   Genes: WP_008854053.1

44. 3-hydroxyacyl-CoA dehydrogenase (3-oxododecanoyl-CoA) (HACD5), EC 1.1.1.35
   3-Oxododecanoyl-CoA + H+ + Nicotinamide adenine dinucleotide - reduced <=> (S)-3-Hydroxydodecanoyl-CoA + Nicotinamide adenine dinucleotide  (cytosol)
   Genes: WP_008853267.1 or WP_008854270.1

45. 3-hydroxyacyl-CoA dehydrogenase (3-oxododecanoyl-CoA) (HACD5i), EC 1.1.1.35
   (S)-3-Hydroxydodecanoyl-CoA + Nicotinamide adenine dinucleotide => 3-Oxododecanoyl-CoA + H+ + Nicotinamide adenine dinucleotide - reduced  (cytosol)
   Genes: WP_008854270.1

46. 3-hydroxyacyl-CoA dehydrogenase (3-oxooctadecanoyl-CoA), peroxisomal (HACD8), EC 1.1.1.35
   3-Oxooctadecanoyl-CoA + H+ + Nicotinamide adenine dinucleotide - reduced <=> (S)-3-Hydroxyoctadecanoyl-CoA + Nicotinamide adenine dinucleotide  (cytosol)
   Genes: WP_008853267.1 or WP_008854270.1

47. 3-hydroxyacyl-CoA dehydrogenase (3-oxooctadecanoyl-CoA) (HACD8i), EC 1.1.1.35
   (S)-3-Hydroxyoctadecanoyl-CoA + Nicotinamide adenine dinucleotide => 3-Oxooctadecanoyl-CoA + H+ + Nicotinamide adenine dinucleotide - reduced  (cytosol)
   Genes: WP_008854270.1

Genes: WP_008854271.1, WP_008853276.1, WP_008854503.1, WP_008854504.1, WP_008854585.1, WP_008853626.1, WP_040364249.1, WP_008854809.1, WP_008854270.1, WP_008854053.1, WP_008853267.1, WP_008854808.1, WP_008854807.1